Menaquinone biosynthesis in Caballeronia insecticola RPE64

Genome GCF_000402035.1 (Betaproteobacteria); 5 of 12 orthologous groups present.

- MenH, 2-succinyl-6-hydroxy-2,4-cyclohexadiene-1-carboxylate synthase (COG0596; EC 4.2.99.20): BRPE64_RS00400 (WP_016344005.1, 296 aa), BRPE64_RS00710 (WP_016344069.1, 262 aa), BRPE64_RS05320 (WP_016345015.1, 280 aa), BRPE64_RS05380 (WP_016345027.1, 306 aa), BRPE64_RS05505 (WP_016345050.1, 264 aa), BRPE64_RS07000 (WP_232519162.1, 328 aa), BRPE64_RS08715 (WP_016345716.1, 297 aa), BRPE64_RS08760 (WP_016345725.1, 278 aa), BRPE64_RS10340 (WP_016346051.1, 273 aa), BRPE64_RS15305 (WP_232519271.1, 331 aa), BRPE64_RS15425 (WP_016354381.1, 324 aa), BRPE64_RS15815 (WP_044042289.1, 326 aa), BRPE64_RS16975 (WP_016354709.1, 293 aa), BRPE64_RS18895 (WP_016355121.1, 298 aa), BRPE64_RS21185 (WP_232519301.1, 275 aa), BRPE64_RS22035 (WP_016347071.1, 315 aa), BRPE64_RS22745 (WP_051180538.1, 287 aa), BRPE64_RS24275 (WP_016347553.1, 293 aa), BRPE64_RS24445 (WP_016347593.1, 383 aa), BRPE64_RS24465 (WP_016347598.1, 347 aa), BRPE64_RS24765 (WP_016347661.1, 372 aa), BRPE64_RS26965 (WP_016348136.1, 375 aa), BRPE64_RS27005 (WP_016348145.1, 274 aa), BRPE64_RS27190 (WP_232519351.1, 258 aa), BRPE64_RS27445 (WP_016348238.1, 280 aa), BRPE64_RS28310 (WP_016348415.1, 275 aa), BRPE64_RS28640 (WP_016348482.1, 273 aa), BRPE64_RS28860 (WP_016348530.1, 439 aa), BRPE64_RS28895 (WP_016348537.1, 337 aa), BRPE64_RS28975 (WP_044043852.1, 262 aa), BRPE64_RS29180 (WP_016348599.1, 283 aa), BRPE64_RS29525 (WP_044043877.1, 344 aa), BRPE64_RS29710 (WP_016348708.1, 288 aa), BRPE64_RS29865 (WP_016348742.1, 275 aa), BRPE64_RS29955 (WP_016348760.1, 361 aa), BRPE64_RS31460 (WP_044044195.1, 394 aa)
- MenE/FadK, O-succinylbenzoic acid-CoA ligase (COG0318; EC 6.2.1.26): BRPE64_RS06630 (WP_016345288.1, 552 aa), BRPE64_RS07935 (WP_016345563.1, 595 aa), BRPE64_RS11670 (WP_016346331.1, 557 aa), BRPE64_RS13340 (WP_016346649.1, 576 aa), BRPE64_RS19555 (WP_016355260.1, 509 aa), BRPE64_RS21105 (WP_016346877.1, 545 aa), BRPE64_RS23020 (WP_016347283.1, 542 aa), BRPE64_RS23825 (WP_016347461.1, 516 aa), BRPE64_RS25720 (WP_044043683.1, 3179 aa), BRPE64_RS25860 (WP_044043686.1, 548 aa), BRPE64_RS27845 (WP_016348321.1, 518 aa), BRPE64_RS27865 (WP_016348325.1, 517 aa), BRPE64_RS29130 (WP_016348588.1, 524 aa)
- FadM, 1,4-dihydroxy-2-naphthoyl-CoA hydrolase (COG0824; EC 3.1.2.28): BRPE64_RS05360 (WP_044041270.1, 145 aa), BRPE64_RS09110 (WP_016345798.1, 148 aa), BRPE64_RS11020 (WP_044041553.1, 147 aa), BRPE64_RS17505 (WP_044042387.1, 145 aa), BRPE64_RS20430 (WP_044042610.1, 162 aa), BRPE64_RS25575 (WP_016347837.1, 149 aa), BRPE64_RS27625 (WP_016348274.1, 145 aa)
- Add, 6-amino-6-deoxyfutalosine deaminase (COG1816; EC 3.5.4.40): BRPE64_RS03815 (WP_016344692.1, 340 aa)
- MtnN, Futalosine hydrolase (COG0775; EC 3.2.2.26): BRPE64_RS09015 (WP_016345779.1, 249 aa), BRPE64_RS14425 (WP_051180483.1, 218 aa), BRPE64_RS19795 (WP_016355313.1, 508 aa)
Not found in this genome: MenF (COG1169), MenD (COG1165), MenC (COG1441), MenB (COG0447), MenA (COG1575), MqnA (COG1427), MqnD (COG2107)
